A KEGG organism pathway
Organism: Raphanus sativus (radish) (Eukaryotes > Plants > Eudicots > Mustard family)
The steps and any description are KEGG's general ones. This genome's genes are matched to them by orthology.

[Genes]
  108851423: guanine nucleotide-binding protein subunit beta [K04536]
  108830470: heptahelical transmembrane protein 3-like [K07297]
  108837232: LOW QUALITY PROTEIN: heptahelical transmembrane protein 3 [K07297]
  108844593: heptahelical transmembrane protein 1 [K07297]

Name of this pathway: Hormone signaling - Raphanus sativus (radish)
KEGG pathway rsz04081
Class: Environmental Information Processing > Signaling molecules and interaction
